Curcumin Degradation (SMP0465298, PW484629)

Organism: Kingella oralis ATCC 51147
Category: Metabolite Pathway / Metabolic
Propagated by homology from SMP0001910

Summary:
Curcumin is metabolized by being reduced through a NADPH dependent curcumin reductase resulting in a dihydrocurcumin. This compound is then reduced again through a NADPH-dependent dihydrocurcumin reductase resulting in a tetrahydrocurcumin. It is not know yet how this compound enters E.coli

Genes in the diagram:
GCWU000324_00091

Compounds and other labels in the diagram:
Curcumin; Dihydrocurcumin; Hydrogen Ion; NADP; NADPH; Quinone; Tetrahydrocurcumin